KDO(2)-lipid A biosynthesis in Sphingomonas alpina

Class: Glycolipid biosynthesis. Proteins placed by automatic annotation (unreviewed entries).

Other members. Genes: acpP (H3Z74_08530, A0A7H0LNC7)
